A KEGG organism pathway
Organism: Eleftheria terrae (Prokaryotes > Bacteria > Betaproteobacteria > Eleftheria)
Derived from the reference map by orthology, which does not show that the pathway is active here.

Reactions
  di-trans,poly-cis-Undecaprenyl diphosphate => di-trans,poly-cis-Undecaprenyl phosphate. di-trans,poly-cis-Undecaprenyl diphosphate + H2O <=> di-trans,poly-cis-Undecaprenyl phosphate + Orthophosphate (R05627, EC 3.6.1.27). Catalysed by undecaprenyl-diphosphatase: N7L95_22810; undecaprenyl-diphosphatase: N7L95_07855.
  N-Acetyl-alpha-D-glucosaminyl-diphospho-ditrans,octacis-undecaprenol + UDP-N-acetyl-D-mannosamine => N-Acetyl-beta-D-mannosaminyl-(1->4)-N-acetyl-alpha-D-glucosaminyl-diphospho-ditrans,octacis-undecaprenol. UDP-N-acetyl-D-mannosamine + N-Acetyl-alpha-D-glucosaminyl-diphospho-ditrans,octacis-undecaprenol <=> N-Acetyl-beta-D-mannosaminyl-(1->4)-N-acetyl-alpha-D-glucosaminyl-diphospho-ditrans,octacis-undecaprenol + UDP (R06129, EC 2.4.1.187). Catalysed by N-acetylglucosaminyldiphosphoundecaprenol N-acetyl-beta-D-mannosaminyltransferase: N7L95_20550, N7L95_24860.
  UDP-D-glucose + 1,2-Diacyl-sn-glycerol => beta-Glc-DAG. UDP-D-glucose + 1,2-Diacyl-sn-glycerol <=> UDP + beta-Glc-DAG (R12898, EC 2.4.1.315). Catalysed by processive 1,2-diacylglycerol beta-glucosyltransferase: N7L95_15405.
  UDP-D-glucose + beta-Glc-DAG => Glc2-DAG. UDP-D-glucose + beta-Glc-DAG <=> UDP + Glc2-DAG (R12899, EC 2.4.1.315). Catalysed by processive 1,2-diacylglycerol beta-glucosyltransferase: N7L95_15405.

This pathway is Teichoic acid biosynthesis - Eleftheria terrae.
KEGG pathway etb00552
Class: Metabolism > Glycan biosynthesis and metabolism
